Lanosterol biosynthesis in Leishmania mexicana MHOM/GT/2001/U1103

Class: Terpene metabolism. Proteins placed by automatic annotation (unreviewed entries).

Sub-pathway: lanosterol from farnesyl diphosphate
Step 1 of 3: squalene synthase (EC 2.5.1.21). Genes: LMXM_30_2940 (E9B294)
  2 (2E,6E)-farnesyl diphosphate + NADPH + H(+) = squalene + 2 diphosphate + NADP(+) [RHEA:32295]
  2 (2E,6E)-farnesyl diphosphate + NADH + H(+) = squalene + 2 diphosphate + NAD(+) [RHEA:32299]
Step 2 of 3: squalene monooxygenase (EC 1.14.14.17). Genes: LMXM_13_1620 (E9API6)
  squalene + reduced [NADPH--hemoprotein reductase] + O2 = (S)-2,3-epoxysqualene + oxidized [NADPH--hemoprotein reductase] + H2O + H(+) [RHEA:25282]
